Organism: Avicennia marina
Source: MapMan bin assignment (PLAZA 5.0)

Genes assigned to this bin (10):
MSTRG.11747, MSTRG.21719, MSTRG.6087, MSTRG.21749, MSTRG.24919, MSTRG.24504, MSTRG.24834, MSTRG.22091, MSTRG.25863, MSTRG.18071

MapMan bin: Protein modification > phosphorylation > protein serine/threonine phosphatase superfamily > PPM/PP2C Mn/Mg-dependent phosphatase families > clade G phosphatase (DBP)
Identifier: 18.4.25.2.7
Parent bin: Protein modification > phosphorylation > protein serine/threonine phosphatase superfamily > PPM/PP2C Mn/Mg-dependent phosphatase families
